Organism: Mus musculus (translated from human by orthology)
Evidence: text mining, prediction, high-throughput screens or automatic expansion of pathway diagrams; not curated as such by hand

Text-mined or predicted regulation:
Pgr (Progesterone receptor) induces transcription of [this gene product] [GEREDB; PMID 2481855]
Tp53 (Cellular tumor antigen p53) induces transcription of [this gene product] [ExTRI; PMID 21829624]
Transcription factors without a cited paper, each regulates transcription of [this gene product]: Atf7, Cebpb, Fosl1, Fosl2, Gm28047, Hinfp, Ikzf1, Jun, Jund, Lef1, Nr3c1, Otx2, Pbx2, Zfp273, Zfp457, Zfp58, Zfp595, Zfp708, Zfp738, Zfp85, Znf728, Znf750 [ReMap, DoRothEA confidence D]; Cebpa, Ctcf, Egr1, Esr1, Foxp1, Hnf4a, Prdm14, Sox2, Stat1 [PAZAR, DoRothEA confidence D]; E2f1, E2f2 [RegNetwork, TRED, DoRothEA confidence D]; Fos [PAZAR, ReMap, DoRothEA confidence B]; Foxa1 [JASPAR, PAZAR, DoRothEA confidence C]; Gata2 [ENCODE-proximal, PAZAR, DoRothEA confidence D]; Runx2 [HOCOMOCO, ReMap, DoRothEA confidence C]; Taf7 [ENCODE-distal]

Target: Pappa
Identifier: Q8R4K8
Protein name: Pappalysin-1